Purine and Pyrimidine Biosynthesis in Gracilibacillus halophilus YIM C55 5
Subsystem of EMBL GEMs Gracilibacillus halophilus YIM C55 5, a genome-scale metabolic model of Gracilibacillus halophilus YIM C55 5. It holds 19 reactions and 20 genes.
The model file names no subsystems; reactions are grouped by the subsystem or pathway that their identifiers have in BiGG, VMH, KEGG or MetaCyc, so a group may be only a fragment of its pathway.

- L-Aspartate + GTP + IMP => N6-(1,2-Dicarboxyethyl)-AMP + GDP + 2 H+ + Phosphate in the cytosol. Adenylosuccinate synthase (EC 6.3.4.4), encoded by WP_003473125.1.
- N6-(1,2-Dicarboxyethyl)-AMP <=> AMP + Fumarate in the cytosol. Adenylsuccinate lyase (EC 4.3.2.2), encoded by WP_003468750.1.
- (S)-2-[5-Amino-1-(5-phospho-D-ribosyl)imidazole-4-carboxamido]succinate <=> 5-Amino-1-(5-Phospho-D-ribosyl)imidazole-4-carboxamide + Fumarate in the cytosol. Adenylosuccinate lyase (EC 4.3.2.2), encoded by WP_003468750.1.
- 10-Formyltetrahydrofolate + 5-Amino-1-(5-Phospho-D-ribosyl)imidazole-4-carboxamide <=> 5-Formamido-1-(5-phospho-D-ribosyl)imidazole-4-carboxamide + 5,6,7,8-Tetrahydrofolate in the cytosol. Phosphoribosylaminoimidazolecarboxamide formyltransferase (EC 2.1.2.3), encoded by WP_003468771.1.
- 10-Formyltetrahydrofolate + N1-(5-Phospho-D-ribosyl)glycinamide <=> N2-Formyl-N1-(5-phospho-D-ribosyl)glycinamide + H+ + 5,6,7,8-Tetrahydrofolate in the cytosol. Phosphoribosylglycinamide formyltransferase (EC 2.1.2.2), encoded by WP_003468769.1.
- 5-amino-1-(5-phospho-D-ribosyl)imidazole + ATP + Bicarbonate => 5-phosphoribosyl-5-carboxyaminoimidazole + ADP + H+ + Phosphate in the cytosol. Phosphoribosylaminoimidazole carboxylase (EC 6.3.4.18), encoded by WP_003468747.1 or WP_003469179.1.
- 5-amino-1-(5-phospho-D-ribosyl)imidazole-4-carboxylate <=> 5-phosphoribosyl-5-carboxyaminoimidazole in the cytosol. Phosphoribosylaminoimidazole carboxylase (mutase rxn) (EC 5.4.99.18), encoded by WP_003469179.1.
- L-Aspartate + Carbamoyl phosphate => N-Carbamoyl-L-aspartate + H+ + Phosphate in the cytosol. Aspartate carbamoyltransferase (EC 2.1.3.2), encoded by WP_003463104.1.
- (S)-Dihydroorotate + H2O <=> N-Carbamoyl-L-aspartate + H+ in the cytosol. Dihydroorotase (EC 3.5.2.3), encoded by WP_003463102.1.
- ATP + L-Glutamine + H2O + UTP => ADP + CTP + L-Glutamate + 2 H+ + Phosphate in the cytosol. CTP synthase (glutamine) (EC 6.3.4.2), encoded by WP_003464739.1 or WP_003473388.1.
- (S)-Dihydroorotate + O2 => Hydrogen peroxide + Orotate in the cytosol. Dihydoorotic acid dehydrogenase  irreversible (EC 1.3.99.11), encoded by WP_003463081.1 and WP_003463090.1.
- Orotidine 5'-phosphate + Diphosphate <=> Orotate + 5-Phospho-alpha-D-ribose 1-diphosphate in the cytosol. Orotate phosphoribosyltransferase (EC 2.4.2.10), encoded by WP_003463072.1.
- L-Glutamine + H2O + 5-Phospho-alpha-D-ribose 1-diphosphate => L-Glutamate + Diphosphate + 5-Phospho-beta-D-ribosylamine in the cytosol. Glutamine phosphoribosyldiphosphate amidotransferase (EC 2.4.2.14), encoded by WP_003468764.1.
- ATP + Glycine + 5-Phospho-beta-D-ribosylamine <=> ADP + N1-(5-Phospho-D-ribosyl)glycinamide + H+ + Phosphate in the cytosol. Phosphoribosylglycinamide synthase (EC 6.3.4.13), no gene assigned.
- H2O + IMP + NAD+ => H+ + NADH + Xanthosine 5'-phosphate in the cytosol. IMP dehydrogenase (EC 1.1.1.205), encoded by WP_003462411.1 or WP_003465298.1.
- ATP + L-Glutamine + H2O + Xanthosine 5'-phosphate => AMP + L-Glutamate + GMP + 2 H+ + Diphosphate in the cytosol. GMP synthase (EC 6.3.5.2), encoded by WP_040513243.1.
- DATP + GMP <=> DADP + GDP in the cytosol. Guanylate kinase  GMPdATP (EC 2.7.4.8), encoded by WP_040512495.1.
- H+ + Orotidine 5'-phosphate => CO2 + UMP in the cytosol. Orotidine-5'-phosphate decarboxylase (EC 4.1.1.23), encoded by WP_003463074.1.
- 5-amino-1-(5-phospho-D-ribosyl)imidazole-4-carboxylate + L-Aspartate + ATP => (S)-2-[5-Amino-1-(5-phospho-D-ribosyl)imidazole-4-carboxamido]succinate + ADP + H+ + Phosphate in the cytosol. Phosphoribosylaminoimidazolesuccinocarboxamide synthase (EC 6.3.2.6), encoded by WP_003468753.1.

Genes: WP_003468750.1, WP_003473125.1, WP_003468771.1, WP_003468747.1, WP_003469179.1, WP_003463104.1, WP_003464739.1, WP_003473388.1, WP_003463081.1, WP_003463090.1, WP_003463102.1, WP_003468769.1, WP_040512495.1, WP_003468764.1, WP_040513243.1, WP_003462411.1, WP_003465298.1, WP_003463074.1, WP_003463072.1, WP_003468753.1